MapMan bin: DNA damage response > base excision repair (BER) > uracil repair DNA glycosylase (UNG)
Species: Allium sativum
Database: MapMan bin assignment (PLAZA 5.0)
Identifier: 14.5.9
Parent bin: DNA damage response > base excision repair (BER)

Genes assigned to this bin (2):
- Asa5G05999
- Asa0G03949
